Glycine biosynthesis in Anaerovibrio lipolyticus

Class: Amino-acid biosynthesis. Proteins placed by automatic annotation (unreviewed entries).

Sub-pathway: glycine from L-serine
Step 1 of 1: glycine hydroxymethyltransferase (EC 2.1.2.1). Genes: glyA (NZ47_12850, A0A0B2JNJ4)
  (6R)-5,10-methylene-5,6,7,8-tetrahydrofolate + glycine + H2O = (6S)-5,6,7,8-tetrahydrofolate + L-serine [RHEA:15481]
